# beta-Alanine metabolism - Thermodesulfobacterium sp. TA1
KEGG pathway thet00410
Organism: Thermodesulfobacterium sp. TA1 (Prokaryotes > Bacteria > Thermodesulfobacteriota > Thermodesulfobacterium)
Genes are placed on KEGG's reference pathway by orthology. The organism may not use every step.
Class: Metabolism > Metabolism of other amino acids

Reactions:
beta-Alanine => Pantothenate. ATP + (R)-Pantoate + beta-Alanine <=> AMP + Diphosphate + Pantothenate (R02473, EC 6.3.2.1). Catalysed by pantoate--beta-alanine ligase: F1847_06975.
L-Aspartate => beta-Alanine. L-Aspartate <=> beta-Alanine + CO2 (R00489, EC 4.1.1.11). Catalysed by aspartate 1-decarboxylase: F1847_06970.
